Organism: Chenopodium quinoa

Inferred computationally, by protein orthology, from the curated rice pathway; names of forms and residue numbers follow that pathway's proteins.

Steps (the source gives no order):

Step 1. Expression of XXT1
Outputs: Homologues of XXT1
Location: cell wall
Where:
  Homologues of XXT1 = any of LOC110697521, LOC110707458

Step 2. Expression of CSLD1
Outputs: LOC110718153
Location: plasma membrane

Step 3. Expression of EXPA17
Outputs: Homologues of EXPA17
Location: cell wall
Where:
  Homologues of EXPA17 = any of LOC110729979, LOC110732650, LOC110729980, LOC110702300, LOC110702382, LOC110732241, LOC110702383, LOC110729981, LOC110732242

Step 4. Expression of FH1
Outputs: Homologues of FH1
Location: plasma membrane
Where:
  Homologues of FH1 = any of AUR62028632, AUR62008056, AUR62023765, LOC110717425

Step 5. Expression of SNDP1
Outputs: Homologues of SNDP1
Location: plasma membrane
Where:
  Homologues of SNDP1 = any of LOC110685837, AUR62004097

Step 6. Expression of AUX1
Outputs: LOC110699256
Location: plasma membrane

Step 7. Expression of NOX3
Outputs: Homologues of NOX3
Location: plasma membrane
Where:
  Homologues of NOX3 = any of LOC110684150, LOC110688503

Step 8. Expression of ABIL2
Outputs: Homologues of PP2C-like
Location: cytosol
Where:
  Homologues of PP2C-like = any of LOC110711873, LOC110683034, LOC110683033, LOC110712016

Step 9. Expression of SAPK10
Outputs: Homologues of SnRK2-like
Location: cytosol
Where:
  Homologues of SnRK2-like = any of AUR62003840, LOC110718285, LOC110704981, LOC110698568

Members (29): AUR62003840, AUR62004097, AUR62008056, AUR62023765, AUR62028632, LOC110683033, LOC110683034, LOC110684150, LOC110685837, LOC110688503, LOC110697521, LOC110698568, LOC110699256, LOC110702300, LOC110702382, LOC110702383, LOC110704981, LOC110707458, LOC110711873, LOC110712016, LOC110717425, LOC110718153, LOC110718285, LOC110729979, LOC110729980, LOC110729981, LOC110732241, LOC110732242, LOC110732650

These steps make up the pathway: Development of root hair
Plant Reactome R-CQI-9639861; GO: root hair cell development (GO:0080147)

Part of: Root structure development